Organism: Cajanus Cajan
Source: PigeonpeaCyc enzyme list, placed on PMN pathways by enzyme name (computationally predicted pathway/genome database)

Steps:
1. 4-methyl-5-(2-phosphooxyethyl)thiazole + 4-amino-2-methyl-5-(diphosphooxymethyl)pyrimidine + H+ => thiamine phosphate + diphosphate (EC 2.5.1.3)
   enzyme: thiamine phosphate synthase, encoded by CAJAN_13923.1, CAJAN_37110.1, CAJAN_17241.1
2. thiamine phosphate + H2O => thiamine + phosphate (EC 3.1.3.100)
   no enzyme is linked to this step in the database
3. thiamine + ATP => H+ + thiamine diphosphate + AMP (EC 2.7.6.2)
   enzyme: thiamine pyrophosphokinase, encoded by CAJAN_25060.1, CAJAN_27560.1, CAJAN_27572.1

Genes (6): CAJAN_13923.1, CAJAN_37110.1, CAJAN_17241.1, CAJAN_25060.1, CAJAN_27560.1, CAJAN_27572.1

This is the pathway thiamine diphosphate biosynthesis IV (eukaryotes)

Identifier: PWY-6908
Synonyms: thiamin diphosphate biosynthesis IV (eukaryotes); vitamin B1 biosynthesis IV (eukaryotes); thiamine diphosphate biosynthesis (plants)
Pathway class: Thiamine Diphosphate Biosynthesis
Part of: superpathway of thiamine diphosphate biosynthesis III (eukaryotes)
Linked pathways: 4-amino-2-methyl-5-(diphosphooxymethyl)pyrimidine -> 4-amino-2-methyl-5-diphosphomethylpyrimidine biosynthesis II; 4-methyl-5-(2-phosphooxyethyl)thiazole -> thiazole biosynthesis III
Evidence in the reference record: computational

Summary (from the reference record of this pathway):
General Background Thiamine diphosphate, also known as vitamin B1, is known to play a fundamental role in energy metabolism. It is an essential cofactor for a variety of enzymes such as transketolase, pyruvate dehydrogenase, pyruvate decarboxylase, and α-ketoglutarate dehydrogenase [PMID 15326535]. Its discovery followed from the original early research on the anti-beriberi factor found in rice bran. Beriberi, a neurological disease, was particularly prevalent in Asia, where the refining of rice resulted in the removal of the thiamine-containing husk. Thiamine is synthesized de novo by microorganisms, plants and some lower eukaryotes (e.g. Plasmodium), but not by higher eukaryotes, which must obtain it through their diet. About This Pathway Thiamine biosynthesis is composed of the separate formation of the pyrimidine and thiazole moieties, which are subsequently coupled to form thiamine phosphate (see thiamine diphosphate biosynthesis II (Bacillus)). This pathway describes the last part of the thiamine biosynthesis pathway in Staphylococcus aureus - the coupling of the two moieties of thiamine, the thiazole and the pyrimidine, forming thiamine phosphate, and its phosphorylation to the biologically active form, thiamine diphosphate. While most bacteria achieve this phosphorylation in a single step, catalyzed by thiamine monophosphate kinase (thiL) (see thiamine diphosphate biosynthesis II (Bacillus)), eukaryotes lack that enzyme and instead utilize a pathway where thiamine phosphate is first dephosphorylated to thiamine, which is then diphosphorylated to thiamine diphosphate (see superpathway of thiamine diphosphate biosynthesis III (eukaryotes)) [PMID 19888457]. The first step in this pathway is catalyzed in Arabidopsis by the TH1 gene product, a multifunctional, chloroplast-localized protein capable of catalyzing several sequential steps in thiamine (vitamin B1) biosynthesis [PMID 17174261, 16666289]. The next step, Thiamine phosphate phosphatase, has been detected in partially purified Arabidopsis extracts, and was associated with a low molecular weight (~10 kD) protein [PMID 16666289]. However, the exact identity of this enzyme is still not known. The last step in the pathway is catalyzed in Arabidopsis by two similar cytosolic proteins, TPK1 and TPK2 [PMID 17611796]. The subcellular compartmentalization of thiamine biosynthesis is a subject of on-going investigation. While the Arabidopsis proteins TH1, ThiC, and TH1, which catalyze the early parts of the pathway, all localize to the chloroplasts [PMID 18048325, 18332905, 17174261, 11575719], the downstream TPK1 and TPK2 enzymes are both cytosolic in Arabidopsis [PMID 17611796], suggesting that intermediates in the vitamin B1 biosynthesis pathway may need to be transported out of organelles for TPP synthesis to be completed.
